EMBL GEMs Chlamydophila pecorum E58: Exchange and demand reactions
Organism: Chlamydophila pecorum E58
105 reactions.

Boundary reactions, extracellular space, both ways: D-Glucose; H2O; Meso-2,6-Diaminoheptanedioate; H+; 2-Oxobutanoate; L-Leucine; 4-Hydroxybenzoate; L-Alanine; 4-Hydroxy-L-threonine; Chloride; 4-Aminobutanoate; Acetate; Phosphate; Ammonium; Adenine; Agmatine; 2-Oxoglutarate; L-Malate; L-Asparagine; D-Alanine; L-Glutamine; Glycine; L-Threonine; L-Arginine; Cys-Gly; Maltose; Fe3+; L-Lysine; Ornithine; L-Aspartate; Potassium; L-Proline; Methanol; Butyrate (n-C4:0); Calcium; Citrate; L-Citrulline; Magnesium; Mn2+; Co2+; Zinc; Succinate; Formate; CO2; Coenzyme A; Cu2+; O2; L-Glutamate; D-Serine; DTMP; Ethanolamine; Ethanol; H2; Fe2+; Folate; D-Fructose; Fumarate; D-Glucose 1-phosphate; Sn-Glycero-3-phosphoethanolamine; Glycerophosphoglycerol; Alpha-D-Galactose 1-phosphate; D-Galactose; D-Glucuronate; Glycerol 3-phosphate; D-Glyceraldehyde; Glycerol; Guanine; Hydrogen sulfide; Protoheme; L-Histidine; 4-Hydroxyphenylacetate; Hypoxanthine; Isocitrate; L-Isoleucine; KDO(2)-lipid IV(A); KDO(2)-lipid (A); D-Mannose 1-phosphate; D-Mannose; Two linked disacharide pentapeptide murein units (uncrosslinked, middle of chain); Two disacharide linked murein units, pentapeptide crosslinked tetrapeptide (A2pm->D-ala) (middle of chain); Three disacharide linked murein units (pentapeptide crosslinked tetrapeptide (A2pm->D-ala) tetrapeptide corsslinked tetrapeptide (A2pm->D-ala)) (middle of chain); Two disacharide linked murein units, tetrapeptide corsslinked tetrapeptide (A2pm->D-ala) (middle of chain); Three disacharide linked murein units (tetrapeptide crosslinked tetrapeptide (A2pm->D-ala) & tetrapeptide corsslinked tetrapeptide (A2pm->D-ala)) (middle of chain); Two linked disacharide pentapeptide and tetrapeptide murein units (uncrosslinked, middle of chain); Two linked disacharide tetrapeptide murein units (uncrosslinked, middle of chain); Two linked disacharide tetrapeptide and tripeptide murein units (uncrosslinked, middle of chain); Two linked disacharide pentapeptide and tripeptide murein units (uncrosslinked, middle of chain); L-Methionine; Nitrogen; NMN; Nitrite; Nitrate; Uridine; Oxaloacetate; Orotate; Propionate (n-C3:0); Pyruvate; Sulfate; L-Tyrosine; L-Valine; Sulfur; Thiamin; Toluene.
Boundary reactions, cytosol, leaves the system: 5'-deoxyribose; Lipoate (protein bound).